Organism: Musa acuminata
Source: MapMan bin assignment (PLAZA 5.0)

Transcription factor protease (1):
Ma06_g07410

Transcription factor protease (1):
Ma05_g09160

Transcription factor (3):
Ma11_g23520, Ma03_g26160, Ma10_g01900

Regulatory co-chaperone (2):
Ma02_g19580, Ma09_g21690

MapMan bin: Multi-process regulation > UPR (Unfolded Protein Response) signalling > S1P/S2P-bZIP17/28 pathway
Identifier: 27.11.2
Parent bin: Multi-process regulation > UPR (Unfolded Protein Response) signalling
Child terms with annotated genes: Multi-process regulation > UPR (Unfolded Protein Response) signalling > S1P/S2P-bZIP17/28 pathway > transcription factor protease (S1P) (1); Multi-process regulation > UPR (Unfolded Protein Response) signalling > S1P/S2P-bZIP17/28 pathway > transcription factor protease (S2P) (1); Multi-process regulation > UPR (Unfolded Protein Response) signalling > S1P/S2P-bZIP17/28 pathway > transcription factor (bZIP17/28) (3); Multi-process regulation > UPR (Unfolded Protein Response) signalling > S1P/S2P-bZIP17/28 pathway > regulatory co-chaperone (BAG7) (2)
